A KEGG organism pathway
Organism: Planococcus donghaensis (Prokaryotes > Bacteria > Bacilli > Planococcus)
Projected from a reference pathway through KEGG orthologs, so not all of it need apply to this organism.

Reaction sequence 1
Step 1: 5-(2-Hydroxyethyl)-4-methylthiazole => 4-Methyl-5-(2-phosphooxyethyl)thiazole. ATP + 5-(2-Hydroxyethyl)-4-methylthiazole <=> ADP + 4-Methyl-5-(2-phosphooxyethyl)thiazole (R04448, EC 2.7.1.50). Catalysed by hydroxyethylthiazole kinase: BCM40_01580.
Step 2: New starting compound: 4-Amino-5-hydroxymethyl-2-methylpyrimidine => 4-Amino-2-methyl-5-(phosphooxymethyl)pyrimidine. ATP + 4-Amino-5-hydroxymethyl-2-methylpyrimidine <=> ADP + 4-Amino-2-methyl-5-(phosphooxymethyl)pyrimidine (R03471, EC 2.7.1.49). Catalysed by hydroxymethylpyrimidine/phosphomethylpyrimidine kinase: BCM40_01585.
Step 3: 4-Amino-2-methyl-5-(phosphooxymethyl)pyrimidine => 4-Amino-5-hydroxymethyl-2-methylpyrimidine diphosphate. ATP + 4-Amino-2-methyl-5-(phosphooxymethyl)pyrimidine <=> ADP + 4-Amino-5-hydroxymethyl-2-methylpyrimidine diphosphate (R04509, EC 2.7.4.7). Catalysed by hydroxymethylpyrimidine/phosphomethylpyrimidine kinase: BCM40_01585.
Step 4: 4-Amino-5-hydroxymethyl-2-methylpyrimidine diphosphate + 4-Methyl-5-(2-phosphooxyethyl)thiazole => Thiamin monophosphate. 4-Amino-5-hydroxymethyl-2-methylpyrimidine diphosphate + 4-Methyl-5-(2-phosphooxyethyl)thiazole <=> Diphosphate + Thiamin monophosphate (R03223, EC 2.5.1.3). Catalysed by thiamine-phosphate pyrophosphorylase: BCM40_01590.

Further reactions
* Adenylyl-[sulfur-carrier protein] => Thiocarboxy-[sulfur-carrier protein]. [Enzyme]-S-sulfanylcysteine + Adenylyl-[sulfur-carrier protein] + Reduced acceptor <=> AMP + Thiocarboxy-[sulfur-carrier protein] + [Enzyme]-cysteine + Acceptor (R07461, EC 2.8.1.4). Catalysed by tRNA uracil 4-sulfurtransferase: BCM40_10065.
* 4-Amino-5-hydroxymethyl-2-methylpyrimidine diphosphate + 2-(2-Carboxy-4-methylthiazol-5-yl)ethyl phosphate => Thiamin monophosphate. 4-Amino-5-hydroxymethyl-2-methylpyrimidine diphosphate + 2-(2-Carboxy-4-methylthiazol-5-yl)ethyl phosphate <=> Thiamin monophosphate + Diphosphate + CO2 (R10712, EC 2.5.1.3). Catalysed by thiamine-phosphate pyrophosphorylase: BCM40_01590.
* Thiamin monophosphate => Thiamine. Thiamin monophosphate + H2O <=> Thiamine + Orthophosphate (R02135, EC 3.1.3.1, 3.1.3.100). Catalysed by alkaline phosphatase: BCM40_00475; ribosome biogenesis GTPase / thiamine phosphate phosphatase: BCM40_05565, BCM40_11365.
* Thiamine => Thiamin diphosphate. ATP + Thiamine <=> AMP + Thiamin diphosphate (R00619, EC 2.7.6.2). Catalysed by thiamine pyrophosphokinase: BCM40_05575.
* Thiamin diphosphate => Thiamin monophosphate. Thiamin diphosphate + H2O <=> Thiamin monophosphate + Orthophosphate (R00615, EC 3.6.1.-). Catalysed by ribosome biogenesis GTPase / thiamine phosphate phosphatase: BCM40_05565, BCM40_11365.
* Thiamin diphosphate => Thiamin triphosphate. Thiamin diphosphate + ADP <=> Thiamin triphosphate + AMP (R11319, EC 2.7.4.3). Catalysed by adenylate kinase: BCM40_15365.
* Thiamine => 4-Amino-5-hydroxymethyl-2-methylpyrimidine + 5-(2-Hydroxyethyl)-4-methylthiazole. Thiamine + H2O <=> 4-Amino-5-hydroxymethyl-2-methylpyrimidine + 5-(2-Hydroxyethyl)-4-methylthiazole + H+ (R02133, EC 3.5.99.2). Catalysed by thiaminase (transcriptional activator TenA): BCM40_01575.
* 4-Amino-5-aminomethyl-2-methylpyrimidine => 4-Amino-5-hydroxymethyl-2-methylpyrimidine. 4-Amino-5-aminomethyl-2-methylpyrimidine + H2O <=> 4-Amino-5-hydroxymethyl-2-methylpyrimidine + Ammonia (R09993, EC 3.5.99.2). Catalysed by thiaminase (transcriptional activator TenA): BCM40_01575.
* D-Glyceraldehyde 3-phosphate + Pyruvate => 1-Deoxy-D-xylulose 5-phosphate. Pyruvate + D-Glyceraldehyde 3-phosphate <=> 1-Deoxy-D-xylulose 5-phosphate + CO2 (R05636, EC 2.2.1.7). Catalysed by 1-deoxy-D-xylulose-5-phosphate synthase: BCM40_08760.
* [Enzyme]-cysteine + L-Cysteine => [Enzyme]-S-sulfanylcysteine. [Enzyme]-cysteine + L-Cysteine <=> [Enzyme]-S-sulfanylcysteine + L-Alanine (R07460, EC 2.8.1.7). Catalysed by cysteine desulfurase: BCM40_04065, BCM40_09310, BCM40_10070.

Name of this pathway: Thiamine metabolism - Planococcus donghaensis
KEGG pathway pdg00730
Class: Metabolism > Metabolism of cofactors and vitamins

Modules complete in this genome
* Thiamine salvage pathway, HMP/HET => TMP (M00899)
